Cationic antimicrobial peptide (CAMP) resistance - Pedobacter steynii
KEGG pathway psty01503
Organism: Pedobacter steynii (Prokaryotes > Bacteria > Bacteroidota > Pedobacter)
Genes are placed on KEGG's reference pathway by orthology. The organism may not use every step.
Class: Human Diseases > Drug resistance: antimicrobial

[Interactions and regulation (reference wiring, genes placed by orthology)]
* BFS30_16905 [prtC] inhibits LL-37.
* BFS30_22070 [acrA] group (BFS30_22070 [acrA], BFS30_04295 [acrA], BFS30_22860 [acrA], BFS30_07535 [acrA], BFS30_18550 [acrA], BFS30_23035 [acrA], BFS30_23965 [acrA]) binds BFS30_07530 [acrB].
* The complex of BFS30_22070 [acrA] group + BFS30_07530 [acrB] binds BFS30_12885 [tolC] group (BFS30_12885 [tolC], BFS30_20080 [tolC], BFS30_07525 [tolC], BFS30_07660 [tolC], BFS30_00840 [tolC], BFS30_19510 [tolC]).
* BFS30_05345 [lpxA] activates KDO2-lipid A.

[Genes]
* BFS30_16905: hypothetical protein [K01406; EC 3.4.24.40]
* BFS30_06105: hypothetical protein [K06079]
* BFS30_26560: N-acetylmuramoyl-L-alanine amidase [K01448; EC 3.5.1.28]
* BFS30_26565: N-acetylmuramoyl-L-alanine amidase [K01448; EC 3.5.1.28]
* BFS30_17620: protease Do [K04771; EC 3.4.21.107]
* BFS30_10980: serine protease [K04771; EC 3.4.21.107]
* BFS30_22070: efflux transporter periplasmic adaptor subunit [K03585]
* BFS30_04295: efflux transporter periplasmic adaptor subunit [K03585]
* BFS30_22860: hypothetical protein [K03585]
* BFS30_07535: efflux transporter periplasmic adaptor subunit [K03585]
* BFS30_18550: efflux transporter periplasmic adaptor subunit [K03585]
* BFS30_23035: efflux transporter periplasmic adaptor subunit [K03585]
* BFS30_23965: efflux transporter periplasmic adaptor subunit [K03585]
* BFS30_07530: acriflavin resistance protein [K18138]
* BFS30_12885: transporter [K12340]
* BFS30_20080: hypothetical protein [K12340]
* BFS30_07525: transporter [K12340]
* BFS30_07660: transporter [K12340]
* BFS30_00840: transporter [K12340]
* BFS30_19510: transporter [K12340]
* BFS30_05345: acyl-[acyl-carrier-protein]--UDP-N-acetylglucosamine O-acyltransferase [K00677; EC 2.3.1.129]
* BFS30_00220: hypothetical protein [K14205; EC 2.3.2.3]
